AGORA2 Methanobrevibacter ruminantium M1: Pyrimidine catabolism
Organism: Methanobrevibacter ruminantium M1
5 reactions and 6 genes.
Reactions are grouped by the subsystem they have in other AGORA2 strains.

- cytosine + H2O + H+ => Ammonium + uracil in the cytoplasm. Cytosine Deaminase (EC 3.5.4.1), encoded by g.224117.CDS.2104.
- dCMP + H2O + H+ <=> dUMP + Ammonium in the cytoplasm. DCMP Deaminase (EC 3.5.4.12), encoded by g.224117.CDS.1743.
- dUMP + H2O => Deoxyuridine + phosphate in the cytoplasm. 5-Nucleotidase (dUMP) (EC 3.1.3.5, 3.1.3.89), encoded by g.224117.CDS.380 or g.224117.CDS.2034.
- dUTP + H2O => dUMP + H+ + Diphosphate in the cytoplasm. DUTP Diphosphatase (EC 3.6.1.-, 3.6.1.23, 3.6.1.9), encoded by g.224117.CDS.1619 or g.224117.CDS.2130.
- 5-Methylcytosine + H2O + H+ => Ammonium + Thymine in the cytoplasm. 5-Methylcytosine aminohydrolase (EC 3.5.4.1), encoded by g.224117.CDS.2104.

Genes: g.224117.CDS.2104, g.224117.CDS.1743, g.224117.CDS.1619, g.224117.CDS.2130, g.224117.CDS.380, g.224117.CDS.2034